Organism: Gluconobacter roseus NBRC 3990. Proteins placed by automatic annotation (unreviewed entries).

Sub-pathway: spermidine from putrescine
Step 1 of 1: spermidine synthase (EC 2.5.1.16). Genes: speE (GRO01_15900, A0A4Y3M5Y5)
  S-adenosyl 3-(methylsulfanyl)propylamine + putrescine = S-methyl-5'-thioadenosine + spermidine + H(+) [RHEA:12721]

Pathway: spermidine biosynthesis (amine and polyamine biosynthesis) in Gluconobacter roseus NBRC 3990.
